# Chloroalkane and chloroalkene degradation - Caldicellulosiruptor kronotskyensis
KEGG pathway ckn00625
Organism: Caldicellulosiruptor kronotskyensis (Prokaryotes > Bacteria > other Bacillota > Caldicellulosiruptor)
Projected from a reference pathway through KEGG orthologs, so not all of it need apply to this organism.
Class: Metabolism > Xenobiotics biodegradation and metabolism

Reactions:
- trans-3-Chloro-2-propene-1-ol => trans-3-Chloroallyl aldehyde. trans-3-Chloro-2-propene-1-ol + NAD+ <=> trans-3-Chloroallyl aldehyde + NADH + H+ (R05233, EC 1.1.1.1). Catalysed by alcohol dehydrogenase: Calkro_0401.
- cis-3-Chloro-2-propene-1-ol => cis-3-Chloroallyl aldehyde. cis-3-Chloro-2-propene-1-ol + NAD+ <=> cis-3-Chloroallyl aldehyde + NADH + H+ (R05234, EC 1.1.1.1). Catalysed by alcohol dehydrogenase: Calkro_0401.
- Acetylene => Ethylene. Acetylene + Reduced ferredoxin + 2 H+ + ATP + H2O <=> Ethylene + Oxidized ferredoxin + ADP + Orthophosphate (R05496, EC 1.18.6.1). Catalysed by nitrogenase molybdenum-iron protein alpha chain: Calkro_2120; nitrogenase iron protein NifH: Calkro_2123; nitrogenase molybdenum-iron protein beta chain: Calkro_2119.
